Photosynthesis > photophosphorylation > chlororespiration > NADH dehydrogenase-like (NDH) complex > subcomplex A > component NdhM
Spirodela polyrhiza, MapMan bin assignment (PLAZA 5.0)

Identifier: 1.1.8.1.2.6
Parent bin: Photosynthesis > photophosphorylation > chlororespiration > NADH dehydrogenase-like (NDH) complex > subcomplex A

Genes assigned to this bin (1):
- Spipo11G0024300
